4 hydroxyphenylacetate catabolism in Methylocystis rosea SV97
Subsystem of EMBL GEMs Methylocystis rosea SV97, a genome-scale metabolic model of Methylocystis rosea SV97. It holds 7 reactions and 2 genes.
The model file names no subsystems; reactions are grouped by the subsystem or pathway that their identifiers have in BiGG, VMH, KEGG or MetaCyc, so a group may be only a fragment of its pathway.

- FADH2 + O2 + 4-Hydroxyphenylacetate => FAD + H2O + 3-4-Dihydroxyphenylacetate in the cytosol. 4 hydroxyphenylacetate 3 monooxygenase FADH2 (EC 1.14.14.9), encoded by WP_018408030.1.
- O2 + 3-4-Dihydroxyphenylacetate => H+ + 2-Hydroxy-5-carboxymethylmuconate-Semialdehyde in the cytosol. 3 4 dihydroxyphenylacetate 2 3 dioxygenase (EC 1.13.11.15), no gene assigned.
- H2O + NAD+ + 2-Hydroxy-5-carboxymethylmuconate-Semialdehyde => 2 H+ + NADH + 5-Carboxymethyl-2-hydroxymuconate in the cytosol. 4 carboxy 2 hydroxymuconate 6 semialdehyde dehydrogenase (EC 1.2.1.60), no gene assigned.
- H+ + NADH + O2 + 4-Hydroxyphenylacetate => H2O + NAD+ + 3-4-Dihydroxyphenylacetate in the cytosol. 4 hydroxyphenylacetate 3 monooxygenase nadh (EC 1.14.14.9), encoded by WP_018408030.1.
- H+ + 5-Carboxy-2-oxohept-3-enedioate => CO2 + 2-Hydroxyhepta-2-4-dienedioate in the cytosol. 5 carboxy 2 oxohept 3 enedioate decarboxylation, encoded by WP_018406257.1.
- H2O + 2-Hydroxyhepta-2-4-dienedioate => 4-Hydroxy-2-ketopimelate in the cytosol. 2hh24dd hydratase, no gene assigned.
- 4-Hydroxy-2-ketopimelate => Pyruvate + Succinic semialdehyde in the cytosol. 4h2kpi Lyase (EC 4.1.2.52), no gene assigned.